LOC103344515 targets
Prunus mume, PlantRegMap

Method: promoter scan with the factor's binding motif, no further support

Genes with the motif in their promoter (808):
LOC103321601, LOC103341486, LOC103343869, LOC103327463, LOC103337550, LOC103337379, LOC103319991, LOC103321188, LOC103334996, LOC103329026, LOC103343250, LOC103327928, LOC103342958, LOC103324747, LOC103344530, LOC103325865, LOC103333317, LOC103322590, LOC103338192, LOC103338631, LOC103335727, LOC103344386, LOC103325630, LOC103329628, LOC103337700,
LOC103324412, LOC103320841, LOC103336270, LOC103338877, LOC103332857, LOC103342967, LOC103321543, LOC103334819, LOC103323011, LOC103334758, LOC103341549, LOC103330314, LOC103326499, LOC103343050, LOC103327119, LOC103318990, LOC103339825, LOC103319042, LOC103330907, LOC103339940, LOC107881841, LOC103342466, LOC103338106, LOC103334298, LOC103322063,
LOC103325948, LOC103326337, LOC103334227, LOC103330546, LOC107881871, LOC103321509, LOC107881309, LOC103339929, LOC103333768, LOC103320509, LOC103325178, LOC103332855, LOC103323477, LOC107881420, LOC103319142, LOC103326837, LOC103330817, LOC103343504, LOC103327959, LOC103320107, LOC103344009, LOC103324801, LOC103326988, LOC103338752, LOC103324134,
LOC103328422, LOC103319805, LOC103342354, LOC103340287, LOC103320057, LOC103320397, LOC103332055, LOC103328143, LOC103341233, LOC103343148, LOC103322386, LOC103330468, LOC103319984, LOC103328951, LOC103331330, LOC103319522, LOC103320182, LOC103337408, LOC103329849, LOC103321588, LOC103328824, LOC103318570, LOC103323708, LOC103324746, LOC103331553,
LOC103344714, LOC103342347, LOC103329814, LOC103327166, LOC103319012, LOC103325123, LOC103340564, LOC103325138, LOC103333004, LOC103322195, LOC103336655, LOC103326283, LOC103338247, LOC103320402, LOC103323987, LOC103324314, LOC103330760, LOC103339521, LOC103337378, LOC103326994, LOC103335915, LOC107881796, LOC107880298, LOC103339312, LOC103322076,
LOC103329126, LOC107881900, LOC103322327, LOC103322387, LOC103328134, LOC103338706, LOC103332188, LOC103337022, LOC103342867, LOC103344632, LOC103336133, LOC103333723, LOC107881567, LOC103342094, LOC103319633, LOC103327861, LOC103334902, LOC103329838, LOC103328996, LOC103325253, LOC103325946, LOC103323392, LOC103331629, LOC103324542, LOC103329979,
LOC103334735, LOC103332149, LOC103344438, LOC103328543, LOC103320999, LOC103325896, LOC103329708, LOC103334839, LOC103324109, LOC103335988, LOC103340265, LOC103338390, LOC103330932, LOC103338855, LOC107881860, LOC103326122, TRNAS-AGA, LOC103327438, LOC103341839, LOC103326239, LOC103343895, LOC103321872, LOC103320997, LOC103331961, LOC103333275,
LOC103334225, LOC103337849, LOC103320870, LOC103337734, LOC103330165, LOC103319198, LOC103323223, LOC103333686, LOC103331685, LOC103319083, LOC103335242, LOC103339460, LOC103320174, LOC103319463, LOC103339789, LOC103321069, LOC103319340, LOC103323991, LOC103338922, LOC103323342, LOC103337744, LOC107880704, LOC103327582, LOC103338351, LOC103320534,
LOC103330772, LOC103326575, LOC103329466, LOC103329116, LOC103322315, LOC103333551, LOC103333819, LOC103321152, LOC103324400, LOC103323482, LOC103325401, LOC103336993, LOC103342132, LOC103331704, LOC103322518, LOC103333127, LOC103331405, LOC103339893, LOC103319390, LOC107880663, LOC103322049, LOC103319785, LOC103326606, LOC103323055, LOC103334474,
LOC103338433, LOC103343121, LOC103338253, LOC103325676, LOC103323236, LOC103343749, LOC103340526, LOC103324365, LOC103335695, LOC103320135, LOC103328592, LOC107880514, LOC103329744, LOC103339931, LOC107881760, LOC103319431, LOC103331990, LOC103336299, LOC103329590, LOC103320060, LOC103329307, LOC103339085, LOC103327083, LOC103331031, LOC103320195,
LOC103328229, LOC103332965, LOC103334760, LOC103320020, LOC103322040, LOC103327227, LOC103336143, LOC103318685, LOC103343531, LOC103332840, LOC103332955, LOC103335782, LOC103320765, LOC103332990, LOC103324595, LOC103333000, LOC103323389, LOC103321966, LOC103320021, LOC103340988, LOC103330159, LOC103322949, LOC103322879, LOC103328504, LOC103343923,
LOC103326466, LOC103326356, LOC103331920, LOC103322880, LOC103320527, LOC107881078, LOC103343656, LOC103333300, LOC103322714, LOC103338941, LOC103322946, LOC103330918, LOC103333229, LOC103337496, LOC103324300, LOC103339436, LOC103320560, LOC103340841, LOC103340263, LOC103342036, LOC103327052, LOC103319061, LOC103343839, LOC103322654, LOC103327179,
LOC103332297, LOC103332189, LOC103332336, LOC103342431, LOC103337564, LOC103324044, LOC103324779, LOC103319996, LOC103338805, LOC103343818, LOC103338675, LOC103343626, LOC103340984, LOC103321981, LOC103319191, LOC103327974, LOC103341856, LOC103341196, LOC103329387, LOC103327610, LOC103343592, LOC103323602, LOC103324484, LOC103341581, LOC103340568,
LOC103330076, LOC103337272, LOC103340298, LOC103337754, LOC103334992, LOC103341758, LOC103324785, LOC103337765, LOC103339294, LOC103343970, LOC103320575, LOC103320391, LOC103342885, LOC103335274, LOC103326855, LOC103344507, LOC103323949, LOC107880541, LOC103319795, LOC103334220, LOC103320605, LOC103321408, LOC103332858, LOC103323367, LOC103339868,
LOC103328657, LOC103320751, LOC103335383, LOC103323251, LOC103321914, LOC103324513, LOC103321615, LOC103337254, LOC103339916, LOC103328126, LOC103336119, LOC107881466, LOC103325941, LOC103326930, LOC107880093, LOC103341057, LOC103335909, LOC103329604, LOC103329607, LOC103323898, LOC103319350, LOC103320797, LOC103332339, LOC103329526, LOC103327269,
LOC103331700, LOC103330316, LOC103340784, LOC107881186, LOC103323507, LOC103325216, LOC107880988, LOC103339820, LOC103334154, LOC103331741, LOC103326765, LOC103326094, LOC103340816, LOC103334120, LOC103342623, LOC103326253, LOC103344513, LOC103325855, LOC103318746, LOC103340091, LOC103323248, LOC103319954, LOC103343870, LOC103342570, LOC103337167,
LOC103326784, LOC103325433, LOC103318893, LOC103336374, LOC103321522, LOC103332606, LOC103328717, LOC103343750, LOC103326350, LOC103336866, LOC103331530, LOC103318558, LOC103338482, LOC103328390, LOC107880340, LOC103325554, LOC107882030, LOC103321787, LOC103337616, LOC103329386, LOC103335439, LOC103335816, LOC103340440, LOC107881077, LOC107881611,
LOC103318589, LOC107880521, LOC103341571, LOC103322092, LOC103334042, LOC103332512, LOC103329845, LOC103323315, LOC103319216, LOC103330952, LOC103322260, LOC103328460, LOC103330646, LOC103323779, LOC103321299, LOC103339112, LOC103330327, LOC103336053, LOC103334136, LOC103332015, LOC103319537, LOC103344654, LOC103321818, LOC103334405, LOC103335877,
LOC103334979, LOC103334809, LOC103327113, LOC103327560, LOC103339004, LOC103343867, LOC107881474, LOC103328863, LOC107880955, LOC103342358, LOC103331821, LOC107880959, LOC103323852, LOC107881706, LOC103335461, LOC103332521, LOC103333515, LOC103334857, LOC103320700, LOC103335795, LOC103342669, LOC103327234, LOC103335071, LOC103325883, LOC103318767,
LOC103337941, LOC103328797, LOC103320792, LOC103342460, LOC103328939, LOC103342196, LOC103332023, LOC103343099, LOC103323269, LOC103323026, LOC103336861, LOC103338115, LOC103332073, LOC103320336, LOC103320269, LOC103333804, LOC103329622, OMT1, LOC103321039, LOC103321082, LOC103335741, LOC103332753, LOC103324619, LOC103333976, LOC103333397,
LOC103333031, LOC103331957, LOC103333856, LOC103341024, LOC103339353, LOC103337163, LOC103329153, LOC103329884, LOC103330474, LOC103334990, LOC103320380, LOC103331942, LOC103318559, LOC103325959, LOC103332200, LOC103322785, LOC103331689, LOC103326511, LOC103333517, LOC103339925, LOC103321891, LOC103326876, LOC103338771, LOC103342869, LOC103321414,
LOC103339792, LOC103330643, LOC103323476, LOC103330503, LOC103344590, LOC107880236, LOC103340786, LOC103332524, LOC103321412, LOC103330804, LOC103324863, LOC103323019, LOC103326509, LOC103344236, LOC103340193, LOC103321508, LOC103324493, LOC103331945, LOC103335837, LOC103334745, LOC103321037, LOC103330359, LOC103328453, LOC103341454, LOC103321021,
LOC103327090, LOC103331813, LOC103320346, LOC103321065, LOC103320648, LOC103335978, LOC103339425, LOC103342099, LOC103323888, LOC103330114, LOC103319454, LOC103340468, LOC103335278, LOC103330096, LOC103318670, LOC103340450, LOC103335899, LOC107880350, LOC103344667, LOC103343810, LOC103336180, LOC103329521, LOC103319153, LOC103342053, LOC103326272,
LOC103333790, LOC103322624, LOC103320369, LOC103326277, LOC103330842, LOC103323609, LOC103336922, trnR-ACG, LOC103319354, LOC103320234, LOC103333758, LOC107881758, LOC103344208, LOC103328121, LOC103321294, LOC103338217, LOC103328256, LOC103341747, LOC103325347, LOC103338537, LOC103322362, LOC103335629, LOC103319004, LOC103319188, LOC103323802,
LOC103342311, LOC103318569, LOC103328000, LOC103339895, LOC103330078, LOC103333505, LOC103323983, LOC103332923, LOC103326288, LOC107880962, LOC103343634, LOC103329740, LOC103333665, LOC103319171, LOC103331181, LOC103333771, LOC103342429, LOC103331611, LOC103337742, LOC103336790, LOC103322572, LOC103338432, LOC103343964, LOC103339823, LOC103321644,
LOC103327029, LOC103326618, LOC103342003, LOC103331963, LOC103324476, LOC103327516, LOC103333879, LOC103325023, LOC103338275, LOC103324800, LOC103335488, LOC103338187, LOC103323131, LOC103323141, LOC103327979, LOC103332870, LOC103325090, LOC103326481, TRNAA-AGC, LOC103321368, LOC103327664, LOC103341560, LOC103321741, LOC103328875, LOC103342612,
LOC103340417, LOC103325732, LOC103321697, LOC103327053, LOC103329573, LOC103321430, LOC103331552, LOC103331820, LOC103338301, LOC103334182, LOC103340080, LOC103341480, LOC103329202, LOC103326870, LOC103324554, LOC103327281, LOC103322961, LOC103334096, LOC103339011, LOC103342951, LOC103321298, LOC103319948, LOC103336912, LOC103333568, LOC103323001,
LOC103335460, LOC107881337, LOC103335642, LOC103344577, LOC103338094, LOC103331183, LOC103327031, LOC103339533, LOC103338783, LOC103327250, LOC103324159, LOC107881623, LOC103322416, LOC107880796, LOC103331117, LOC103325713, LOC103330726, LOC107881190, LOC103332893, LOC103342802, LOC103318693, LOC103342685, LOC103323261, LOC103330248, LOC103327249,
LOC103337042, LOC107880261, LOC103341439, LOC103344578, LOC103325824, LOC103341274, LOC103329854, LOC103330947, LOC103328300, LOC103334995, LOC103340875, LOC103336957, LOC103344645, LOC103343074, LOC103320833, LOC103321768, LOC103338071, LOC103329946, LOC103336232, LOC103323902, LOC103336432, LOC103339125, LOC103320590, LOC103323993, LOC103334071,
LOC103320784, LOC103330358, LOC103327731, LOC103341419, LOC103330943, LOC103330381, LOC103332204, LOC103340402, LOC103319732, LOC103343506, LOC103328481, LOC103337400, LOC103325947, LOC103326857, LOC103332238, LOC103324049, LOC103343557, LOC103323265, LOC103332721, LOC103344140, LOC103319524, LOC103329790, LOC103342251, LOC103336827, LOC103323918,
LOC103319189, LOC103328164, LOC103332849, LOC103330233, LOC103341082, LOC107881163, LOC103319172, LOC103323289, LOC103328486, LOC103322054, LOC103332056, LOC103320041, LOC103343368, LOC103324862, LOC103331104, LOC103334894, LOC103331962, LOC103338383, LOC103321085, LOC103328900, LOC103327984, LOC103325819, LOC103335852, LOC103323691, LOC103321560,
LOC103321360, LOC103332768, LOC103319580, LOC103326109, LOC103340916, LOC103321796, LOC103329592, LOC103318958, LOC103328400, LOC103338098, LOC103343395, LOC103320355, LOC103344234, LOC103330921, LOC103330278, LOC103340460, LOC103341762, LOC103333632, LOC103338948, LOC103335116, LOC103333331, LOC103329969, LOC103337444, LOC103343747, LOC103321482,
LOC103322511, LOC103343494, LOC103336084, LOC107882012, LOC103326110, LOC103332861, LOC103340617, LOC103327291
